A KEGG organism pathway
Organism: Bombus terrestris (buff-tailed bumblebee) (Eukaryotes > Animals > Insects > Hymenoptera)
The steps and any description are KEGG's general ones. This genome's genes are matched to them by orthology.

Reaction sequence 1
(1) Tetrahydrofolate <=> 5,10-Methylenetetrahydrofolate. 5,10-Methylenetetrahydrofolate + Glycine + H2O <=> Tetrahydrofolate + L-Serine (R00945, EC 2.1.2.1). Catalysed by glycine hydroxymethyltransferase: Shmt (100651292).
(2) 5,10-Methylenetetrahydrofolate <=> 5,10-Methenyltetrahydrofolate. 5,10-Methylenetetrahydrofolate + NADP+ <=> 5,10-Methenyltetrahydrofolate + NADPH (R01220, EC 1.5.1.5). Catalysed by methylenetetrahydrofolate dehydrogenase (NADP+) / methenyltetrahydrofolate cyclohydrolase / formyltetrahydrofolate synthetase: pug (100644014). Alternatively: 5,10-Methylenetetrahydrofolate + NAD+ <=> 5,10-Methenyltetrahydrofolate + NADH (R01218, EC 1.5.1.15). Catalysed by methylenetetrahydrofolate dehydrogenase(NAD+) / 5,10-methenyltetrahydrofolate cyclohydrolase: Nmdmc (100648062).
(3) 5,10-Methenyltetrahydrofolate <=> 10-Formyltetrahydrofolate. 5,10-Methenyltetrahydrofolate + H2O <=> 10-Formyltetrahydrofolate + H+ (R01655, EC 3.5.4.9). Catalysed by methylenetetrahydrofolate dehydrogenase (NADP+) / methenyltetrahydrofolate cyclohydrolase / formyltetrahydrofolate synthetase: pug; methylenetetrahydrofolate dehydrogenase(NAD+) / 5,10-methenyltetrahydrofolate cyclohydrolase: Nmdmc.
(4) 10-Formyltetrahydrofolate <=> Tetrahydrofolate. Tetrahydrofolate + Formate + ATP <=> ADP + Orthophosphate + 10-Formyltetrahydrofolate (R00943, EC 6.3.4.3). Catalysed by methylenetetrahydrofolate dehydrogenase (NADP+) / methenyltetrahydrofolate cyclohydrolase / formyltetrahydrofolate synthetase: pug.

Further reactions
* Tetrahydrofolate <=> 5,10-Methylenetetrahydrofolate. [Protein]-S8-aminomethyldihydrolipoyllysine + Tetrahydrofolate <=> Dihydrolipoylprotein + 5,10-Methylenetetrahydrofolate + Ammonia (R04125, EC 2.1.2.10). Catalysed by glycine cleavage system T protein (aminomethyltransferase): 100647116.
* 5,10-Methylenetetrahydrofolate => 5-Methyltetrahydrofolate. 5-Methyltetrahydrofolate + NADP+ <=> 5,10-Methylenetetrahydrofolate + NADPH + H+ (R01224, EC 1.5.1.53). Catalysed by methylenetetrahydrofolate reductase (NADPH): 100645686.
* 5,10-Methylenetetrahydrofolate <=> Dihydrofolate. dUMP + 5,10-Methylenetetrahydrofolate <=> Dihydrofolate + dTMP (R02101, EC 2.1.1.45). Catalysed by thymidylate synthase: Ts (100649906).
* Dihydrofolate <=> Tetrahydrofolate. Tetrahydrofolate + NAD+ <=> Dihydrofolate + NADH + H+ (R00936, EC 1.5.1.3). Catalysed by dihydrofolate reductase: Dhfr (100651461).
* Dihydrofolate <=> Tetrahydrofolate. Tetrahydrofolate + NADP+ <=> Dihydrofolate + NADPH + H+ (R00939, EC 1.5.1.3). Catalysed by dihydrofolate reductase: Dhfr.
* 5,10-Methenyltetrahydrofolate => Folinic acid. Folinic acid <=> 5,10-Methenyltetrahydrofolate + H2O (R02300, EC 2.1.2.10). Catalysed by glycine cleavage system T protein (aminomethyltransferase): 100647116.
* Folinic acid => 5,10-Methenyltetrahydrofolate. ATP + Folinic acid + H+ <=> ADP + Orthophosphate + 5,10-Methenyltetrahydrofolate (R02301, EC 6.3.3.2). Catalysed by 5-formyltetrahydrofolate cyclo-ligase: Mthfs (100645802).
* 5,10-Methenyltetrahydrofolate => Tetrahydrofolate. 5'-Phosphoribosylglycinamide + 5,10-Methenyltetrahydrofolate + H2O <=> 5'-Phosphoribosyl-N-formylglycinamide + Tetrahydrofolate (R04326, EC 2.1.2.2). Catalysed by phosphoribosylamine--glycine ligase / phosphoribosylglycinamide formyltransferase / phosphoribosylformylglycinamidine cyclo-ligase: Gart (100649405).
* 10-Formyltetrahydrofolate => Tetrahydrofolate. 10-Formyltetrahydrofolate + NADP+ + H2O <=> Tetrahydrofolate + CO2 + NADPH + H+ (R00941, EC 1.5.1.6). Catalysed by formyltetrahydrofolate dehydrogenase: 100649608.
* 10-Formyltetrahydrofolate => Tetrahydrofolate. L-Methionyl-tRNA + 10-Formyltetrahydrofolate <=> Tetrahydrofolate + N-Formylmethionyl-tRNA (R03940, EC 2.1.2.9). Catalysed by methionyl-tRNA formyltransferase: 100650847.
* 10-Formyltetrahydrofolate <=> Tetrahydrofolate. 10-Formyltetrahydrofolate + 5'-Phosphoribosylglycinamide <=> Tetrahydrofolate + 5'-Phosphoribosyl-N-formylglycinamide (R04325, EC 2.1.2.2). Catalysed by phosphoribosylamine--glycine ligase / phosphoribosylglycinamide formyltransferase / phosphoribosylformylglycinamidine cyclo-ligase: Gart.
* 10-Formyltetrahydrofolate <=> Tetrahydrofolate. 10-Formyltetrahydrofolate + 1-(5'-Phosphoribosyl)-5-amino-4-imidazolecarboxamide <=> Tetrahydrofolate + 1-(5'-Phosphoribosyl)-5-formamido-4-imidazolecarboxamide (R04560, EC 2.1.2.3). Catalysed by phosphoribosylaminoimidazolecarboxamide formyltransferase / IMP cyclohydrolase: 100642336.
* Folate => Tetrahydrofolate. Tetrahydrofolate + 2 NAD+ <=> Folate + 2 NADH + 2 H+ (R00937, EC 1.5.1.3). Catalysed by dihydrofolate reductase: Dhfr.
* Folate => Tetrahydrofolate. Tetrahydrofolate + 2 NADP+ <=> Folate + 2 NADPH + 2 H+ (R00940, EC 1.5.1.3). Catalysed by dihydrofolate reductase: Dhfr.
* Folate <=> Dihydrofolate. Dihydrofolate + NAD+ <=> Folate + NADH + H+ (R02235, EC 1.5.1.3). Catalysed by dihydrofolate reductase: Dhfr.
* Folate <=> Dihydrofolate. Dihydrofolate + NADP+ <=> Folate + NADPH + H+ (R02236, EC 1.5.1.3). Catalysed by dihydrofolate reductase: Dhfr.

This pathway is One carbon pool by folate - Bombus terrestris (buff-tailed bumblebee).
KEGG pathway bter00670
Class: Metabolism > Metabolism of cofactors and vitamins

Modules complete in this genome
* Methionine degradation (M00035)
* C1-unit interconversion, eukaryotes (M00141)
* Cysteine biosynthesis, homocysteine + serine => cysteine (M00338)
* Betaine biosynthesis, choline => betaine (M00555)
* Glycine cleavage system (M00621)
